Pathway: Lipopolysaccharide biosynthesis - Caulobacter henricii
KEGG pathway chq00540
Organism: Caulobacter henricii (Prokaryotes > Bacteria > Alphaproteobacteria > Caulobacter)
The steps and any description are KEGG's general ones. This genome's genes are matched to them by orthology.
Class: Metabolism > Glycan biosynthesis and metabolism

Lipopolysaccharide (LPS) is the major component of the outer membrane of Gram-negative bacteria consisting of three domains: a hydrophobic anchor called lipid A, a non-repeating core oligosaccharide (OS) and a repetitive glycan polymer called O-antigen or O-polysaccharide (O-PS). The enzymes for the biosynthesis of lipid A are well conserved among Gram-negative bacterial species. The core OS connecting lipid A with O-antigen is divided into inner and outer parts. Five core types, K-12 and R1-R4, are identified in Escherichia coli, with the common inner part composed of Kdo (ketodeoxyoctulosonic acid) and Hep (heptose) residues and the outer part made of various sugar residues. O-antigen is the most variable part used for serotyping of pathogenic Escherichia coli, where about 170 types are known. All three domains are involved in toxicity, pathogenicity, antimicrobial resistance and other activities.

KDO2-lipid A biosynthesis, Raetz pathway, LpxL-LpxM type (module M00060, partly present):
(1) UDP-N-acetyl-alpha-D-glucosamine => UDP-3-O-(3-hydroxytetradecanoyl)-N-acetylglucosamine. (3R)-3-Hydroxytetradecanoyl-[acyl-carrier protein] + UDP-N-acetyl-alpha-D-glucosamine <=> Acyl-carrier protein + UDP-3-O-(3-hydroxytetradecanoyl)-N-acetylglucosamine (R04567, EC 2.3.1.129). Catalysed by UDP-N-acetylglucosamine acyltransferase: AQ619_08680.
(2) UDP-3-O-(3-hydroxytetradecanoyl)-N-acetylglucosamine => UDP-3-O-(3-hydroxytetradecanoyl)-D-glucosamine. UDP-3-O-(3-hydroxytetradecanoyl)-N-acetylglucosamine + H2O <=> UDP-3-O-(3-hydroxytetradecanoyl)-D-glucosamine + Acetate (R04587, EC 3.5.1.108). Catalysed by UDP-3-O-[3-hydroxymyristoyl] N-acetylglucosamine deacetylase: AQ619_11235.
(3) UDP-3-O-(3-hydroxytetradecanoyl)-D-glucosamine => UDP-2,3-bis(3-hydroxytetradecanoyl)glucosamine. UDP-3-O-(3-hydroxytetradecanoyl)-D-glucosamine + (3R)-3-Hydroxytetradecanoyl-[acyl-carrier protein] <=> UDP-2,3-bis(3-hydroxytetradecanoyl)glucosamine + Acyl-carrier protein (R04550, EC 2.3.1.191). Catalysed by UDP-3-O-[3-hydroxymyristoyl] glucosamine N-acyltransferase: AQ619_08670.
(4) UDP-2,3-bis(3-hydroxytetradecanoyl)glucosamine => Lipid X. UDP-2,3-bis(3-hydroxytetradecanoyl)glucosamine + H2O <=> UMP + Lipid X (R04549, EC 3.6.1.54). Catalysed by UDP-2,3-diacylglucosamine hydrolase: AQ619_08685.
(5) UDP-2,3-bis(3-hydroxytetradecanoyl)glucosamine + Lipid X => Lipid A disaccharide. UDP-2,3-bis(3-hydroxytetradecanoyl)glucosamine + Lipid X <=> UDP + Lipid A disaccharide (R04606, EC 2.4.1.182). Catalysed by lipid-A-disaccharide synthase: AQ619_08690.
(6) Lipid A disaccharide => 2,3,2'3'-Tetrakis(3-hydroxytetradecanoyl)-D-glucosaminyl-1,6-beta-D-glucosamine 1,4'-bisphosphate. ATP + Lipid A disaccharide <=> ADP + 2,3,2'3'-Tetrakis(3-hydroxytetradecanoyl)-D-glucosaminyl-1,6-beta-D-glucosamine 1,4'-bisphosphate (R04657, EC 2.7.1.130). Catalysed by tetraacyldisaccharide 4'-kinase: AQ619_15820.
(7) 2,3,2'3'-Tetrakis(3-hydroxytetradecanoyl)-D-glucosaminyl-1,6-beta-D-glucosamine 1,4'-bisphosphate => 3-Deoxy-D-manno-octulosonyl-lipid IV(A). 2,3,2'3'-Tetrakis(3-hydroxytetradecanoyl)-D-glucosaminyl-1,6-beta-D-glucosamine 1,4'-bisphosphate + CMP-3-deoxy-D-manno-octulosonate <=> 3-Deoxy-D-manno-octulosonyl-lipid IV(A) + CMP (R04658, EC 2.4.99.12). Catalysed by 3-deoxy-D-manno-octulosonic-acid transferase: AQ619_15815.
(8) 3-Deoxy-D-manno-octulosonyl-lipid IV(A) => KDO2-lipid IVA. 3-Deoxy-D-manno-octulosonyl-lipid IV(A) + CMP-3-deoxy-D-manno-octulosonate <=> KDO2-lipid IVA + CMP (R05074, EC 2.4.99.13). Catalysed by 3-deoxy-D-manno-octulosonic-acid transferase: AQ619_15815.
(9) KDO2-lipid IVA => Lauroyl-KDO2-lipid IV(A). Dodecanoyl-[acyl-carrier protein] + KDO2-lipid IVA <=> Lauroyl-KDO2-lipid IV(A) + Acyl-carrier protein (R05146, EC 2.3.1.241). Catalysed by Kdo2-lipid IVA lauroyltransferase/acyltransferase: AQ619_10980.
(10) Lauroyl-KDO2-lipid IV(A) => KDO2-lipid A. Reaction R05075. No gene is listed for this step.

Further reactions:
  Lipid IVB => Deacyl-lipid IVB. Lipid IVB + H2O <=> Deacyl-lipid IVB + (R)-3-Hydroxymyristic acid (R12198, EC 3.1.1.-). Catalysed by lipid A 3-O-deacylase: AQ619_03170.
  2,3,2'3'-Tetrakis(3-hydroxytetradecanoyl)-D-glucosaminyl-1,6-beta-D-glucosamine 1,4'-bisphosphate => Deacyl-lipid IVA. 2,3,2'3'-Tetrakis(3-hydroxytetradecanoyl)-D-glucosaminyl-1,6-beta-D-glucosamine 1,4'-bisphosphate + H2O <=> Deacyl-lipid IVA + (R)-3-Hydroxymyristic acid (R12199, EC 3.1.1.-). Catalysed by lipid A 3-O-deacylase: AQ619_03170.
  D-Arabinose 5-phosphate => 3-Deoxy-D-manno-octulosonate 8-phosphate. 3-Deoxy-D-manno-octulosonate 8-phosphate + Orthophosphate <=> Phosphoenolpyruvate + D-Arabinose 5-phosphate + H2O (R03254, EC 2.5.1.55). Catalysed by 2-dehydro-3-deoxyphosphooctonate aldolase (KDO 8-P synthase): AQ619_09700.
  3-Deoxy-D-manno-octulosonate => CMP-3-deoxy-D-manno-octulosonate. CTP + 3-Deoxy-D-manno-octulosonate <=> Diphosphate + CMP-3-deoxy-D-manno-octulosonate (R03351, EC 2.7.7.38). Catalysed by 3-deoxy-manno-octulosonate cytidylyltransferase (CMP-KDO synthetase): AQ619_14080.
  D-glycero-beta-D-manno-Heptose 7-phosphate => D-glycero-beta-D-manno-Heptose 1,7-bisphosphate. ATP + D-glycero-beta-D-manno-Heptose 7-phosphate <=> ADP + D-glycero-beta-D-manno-Heptose 1,7-bisphosphate (R05646, EC 2.7.1.167). Catalysed by D-beta-D-heptose 7-phosphate kinase / D-beta-D-heptose 1-phosphate adenosyltransferase: AQ619_17265.
  D-glycero-beta-D-manno-Heptose 1,7-bisphosphate => D-glycero-beta-D-manno-Heptose 1-phosphate. D-glycero-beta-D-manno-Heptose 1,7-bisphosphate + H2O <=> D-glycero-beta-D-manno-Heptose 1-phosphate + Orthophosphate (R05647, EC 3.1.3.82). Catalysed by D-glycero-D-manno-heptose 1,7-bisphosphate phosphatase: AQ619_17375.
  D-glycero-beta-D-manno-Heptose 1-phosphate => ADP-D-glycero-beta-D-manno-heptose. ATP + D-glycero-beta-D-manno-Heptose 1-phosphate <=> Diphosphate + ADP-D-glycero-beta-D-manno-heptose (R05644, EC 2.7.7.70). Catalysed by D-beta-D-heptose 7-phosphate kinase / D-beta-D-heptose 1-phosphate adenosyltransferase: AQ619_17265.
  ADP-D-glycero-beta-D-manno-heptose <=> ADP-L-glycero-beta-D-manno-heptose (R05176, EC 5.1.3.20). Catalysed by ADP-L-glycero-D-manno-heptose 6-epimerase: AQ619_09695.
  D-glycero-alpha-D-manno-Heptose 1,7-bisphosphate => D-glycero-alpha-D-manno-Heptose 1-phosphate. D-glycero-alpha-D-manno-Heptose 1,7-bisphosphate + H2O <=> D-glycero-alpha-D-manno-Heptose 1-phosphate + Orthophosphate (R09771, EC 3.1.3.83). Catalysed by D-glycero-D-manno-heptose 1,7-bisphosphate phosphatase: AQ619_17375.
  Octadecanoyl-[acyl-carrier protein] + H. pylori KDO2-lipid IVA <=> Stearoyl-KDO2-lipid IVA + Acyl-carrier protein (R12193, EC 2.3.1.-). Catalysed by Kdo2-lipid IVA lauroyltransferase/acyltransferase: AQ619_10980.
  D-Arabinose 5-phosphate <=> D-Ribulose 5-phosphate (R01530, EC 5.3.1.13). Catalysed by arabinose-5-phosphate isomerase: AQ619_11045.
  3-Deoxy-D-manno-octulosonyl-lipid IV(A) + CMP-3-deoxy-D-manno-octulosonate <=> Di[3-deoxy-D-manno-octulosonyl]-lipid IV(A) + CMP (R06285, EC 2.4.99.13). Catalysed by 3-deoxy-D-manno-octulosonic-acid transferase: AQ619_15815.

Other genes on the map:
  AQ619_15415: heptosyltransferase [K02843; EC 2.4.99.24]
